Organism: Thalassospira mesophila. Proteins placed by automatic annotation (unreviewed entries).

Sub-pathway: L-kynurenine from L-tryptophan
Step 1 of 2: tryptophan 2,3-dioxygenase (EC 1.13.11.11). Genes: kynA (TMES_18040, A0A1Y2KY34)
  L-tryptophan + O2 = N-formyl-L-kynurenine [RHEA:24536]

Pathway: L-tryptophan degradation via kynurenine pathway (amino-acid degradation) in Thalassospira mesophila.
